Target: Nit2
Organism: Rattus norvegicus (translated from human by orthology)
Evidence: text mining, prediction, high-throughput screens or automatic expansion of pathway diagrams; not curated as such by hand
Identifier: Q497B0
Protein name: Omega-amidase NIT2

Text-mined or predicted regulation:
- Transcription factors without a cited paper, each regulates transcription of Nit2: E2f4, Ets1, Foxp1, Hnf4a, Mitf, Tfap2c [PAZAR, DoRothEA confidence D]